Path2Models BMID000000142229: Glycine, serine and threonine metabolism
Organism: Marinobacter sp. BSs20148
34 reactions and 35 genes.
The model assigns no subsystems; reactions are grouped by the KEGG pathway of their KEGG reaction, so a group may be only a fragment of its pathway. Arrows are two-way because the pipeline did not curate directions.

- H2O + ectoine zwitterion <=> N(4)-acetyl-L-2,4-diaminobutyric acid zwitterion in the intracellular. Ectoine hydro-lyase (EC 4.2.1.108), encoded by MRBBS_0094. KEGG R06979.
- H(+) + CoA + N(4)-acetyl-L-2,4-diaminobutyric acid zwitterion <=> acetyl-CoA(4-) + L-2,4-diazaniumylbutyrate in the intracellular. L-2,4-diaminobutyrate acetyltransferase (EC 2.3.1.178), encoded by MRBBS_0173. KEGG R06978.
- H(+) + L-2,4-diazaniumylbutyrate <=> CO(2) + propane-1,3-diamine in the intracellular. L-2,4-diaminobutanoate carboxy-lyase (EC 4.1.1.86), encoded by MRBBS_3775. KEGG R07650.
- ATP + L-aspartate(1-) <=> 4-phosphonato-L-aspartic acid(2-) + ADP in the intracellular. ATP:L-aspartate 4-phosphotransferase (EC 2.7.2.4), encoded by MRBBS_0174 or MRBBS_1484. KEGG R00480.
- H(+) + 4-phosphonato-L-aspartic acid(2-) + NADPH <=> L-aspartate 4-semialdehyde + NADP(+) + phosphate in the intracellular. L-Aspartate-4-semialdehyde:NADP+ oxidoreductase (phosphorylating) (EC 1.2.1.11), encoded by MRBBS_2130. KEGG R02291.
- H(+) + NADH(2-) + L-aspartate 4-semialdehyde <=> L-homoserine zwitterion + NAD(+) in the intracellular. L-Homoserine:NAD+ oxidoreductase (EC 1.1.1.3), encoded by MRBBS_0947. KEGG R01773.
- H(+) + O-phosphonato-L-homoserine(2-) + ADP <=> ATP + L-homoserine zwitterion in the intracellular. ATP:L-homoserine O-phosphotransferase (EC 2.7.1.39), encoded by MRBBS_2146. KEGG R01771.
- H(+) + L-aspartate 4-semialdehyde + NADPH <=> L-homoserine zwitterion + NADP(+) in the intracellular. L-homoserine:NADP+ oxidoreductase (EC 1.1.1.3), encoded by MRBBS_0947. KEGG R01775.
- H(+) + betaine aldehyde + NADPH <=> NADP(+) + choline in the intracellular. R08558 (EC 1.1.1.-, 1.1.1.1), encoded by MRBBS_3062. KEGG R08558.
- choline + an oxidized electron acceptor <=> AH2 + betaine aldehyde in the intracellular. choline:acceptor 1-oxidoreductase (EC 1.1.99.1), encoded by MRBBS_3062. KEGG R01025.
- H(+) + NADH(2-) + betaine aldehyde <=> NAD(+) + choline in the intracellular. R08557 (EC 1.1.1.-, 1.1.1.1, 1.1.99.1), encoded by MRBBS_3062. KEGG R08557.
- H(+) + NADH(2-) + 3-phospho-hydroxypyruvate <=> 3-phospho-D-glycerate + NAD(+) in the intracellular. 3-Phospho-D-glycerate:NAD+ 2-oxidoreductase (EC 1.1.1.95), encoded by MRBBS_2787. KEGG R01513.
- 3-phospho-D-glycerate <=> 2-phospho-D-glycerate in the intracellular. 2-Phospho-D-glycerate 2,3-phosphomutase (EC 5.4.2.1, 5.4.2.4), encoded by MRBBS_2259 or MRBBS_3220. KEGG R01518.
- H(+) + 3-phospho-D-glycerate + ADP <=> D-glycerate + ATP in the intracellular. ATP:(R)-glycerate 3-phosphotransferase (EC 2.7.1.31), encoded by MRBBS_2915. KEGG R01514.
- H(+) + NADH(2-) + lipoylprotein <=> dihydrolipoylprotein + NAD(+) in the intracellular. dihydrolipoylprotein:NAD+ oxidoreductase (EC 1.8.1.4), encoded by MRBBS_1710 or MRBBS_3515. KEGG R03815.
- NH4(+) + dihydrolipoylprotein + (6R)-5,10-methylenetetrahydrofolate <=> (6S)-5,6,7,8-tetrahydrofolate + S(8)-aminomethyldihydrolipoylprotein in the intracellular. S-aminomethyldihydrolipoylprotein:(6S)-tetrahydrofolate aminomethyltransferase (ammonia-forming) (EC 2.1.2.10), encoded by MRBBS_0706. KEGG R04125.
- (6R)-5,10-methylenetetrahydrofolate + H2O + glycine <=> L-serine + (6S)-5,6,7,8-tetrahydrofolate in the intracellular. 5,10-Methylenetetrahydrofolate:glycine hydroxymethyltransferase (EC 2.1.2.1), encoded by MRBBS_0706. KEGG R00945.
- L-serine + glyoxylate <=> glycine + 3-hydroxypyruvate in the intracellular. L-Serine:glyoxylate aminotransferase (EC 2.6.1.45), encoded by MRBBS_0358 or MRBBS_0374 or MRBBS_0706. KEGG R00588.
- glycine + acetaldehyde <=> L-allothreonine zwitterion in the intracellular. L-Allothreonine acetaldehyde-lyase (EC 4.1.2.48, 4.1.2.49, 4.1.2.5), encoded by MRBBS_2031 or MRBBS_3746. KEGG R06171.
- H2O + sarcosine + dioxygen <=> hydrogen peroxide + glycine + formaldehyde in the intracellular. sarcosine:oxygen oxidoreductase (demethylating) (EC 1.5.3.1), encoded by MRBBS_0435 or MRBBS_0436 or MRBBS_0437 or MRBBS_0439. KEGG R00610.
- H2O + Electron-transferring flavoprotein + sarcosine <=> a reduced electron-transfer flavoprotein + glycine + formaldehyde in the intracellular. sarcosine:electron-transfer flavoprotein oxidoreductase (demethylating) (EC 1.5.8.3), encoded by MRBBS_0435 or MRBBS_0436 or MRBBS_0437 or MRBBS_0439. KEGG R00611.
- glycine + acetaldehyde <=> L-threonine zwitterion in the intracellular. L-threonine acetaldehyde-lyase (glycine-forming) (EC 4.1.2.48, 4.1.2.5), encoded by MRBBS_2031 or MRBBS_3746. KEGG R00751.
- NH4(+) + 2-oxobutanoate <=> L-threonine zwitterion in the intracellular. L-threonine ammonia-lyase (2-oxobutanoate-forming) (EC 4.3.1.19), encoded by MRBBS_0357 or MRBBS_3480. KEGG R00996.
- O-phosphonato-L-homoserine(2-) + H2O <=> L-threonine zwitterion + phosphate in the intracellular. O-phospho-L-homoserine phosphate-lyase (adding water;L-threonine-forming) (EC 4.2.3.1, 4.2.99.2), encoded by MRBBS_0948. KEGG R01466.
- 2-oxoglutarate + glycine <=> glyoxylate + L-glutamate in the intracellular. Glycine:2-oxoglutarate aminotransferase (EC 2.6.1.4, 2.6.1.44), encoded by MRBBS_0358 or MRBBS_0374. KEGG R00372.
- 2-oxoglutarate + O-phospho-L-serine <=> 3-phospho-hydroxypyruvate + L-glutamate in the intracellular. 3-Phosphoserine:2-oxoglutarate aminotransferase (EC 2.6.1.52), encoded by MRBBS_1520. KEGG R04173.
- H2O + 2 ferricytochrome c + glycine <=> 2 H(+) + NH4(+) + 2 ferrocytochrome c + glyoxylate in the intracellular. Glycine:ferricytochrome-c oxidoreductase (deaminating) (EC 1.4.2.1), encoded by MRBBS_0358 or MRBBS_0374. KEGG R00364.
- H2O + glycine + dioxygen <=> NH4(+) + hydrogen peroxide + glyoxylate in the intracellular. glycine:oxygen oxidoreductase (deaminating) (EC 1.4.3.19, 1.4.3.3), encoded by MRBBS_0358 or MRBBS_0374. KEGG R00366.
- NH4(+) + pyruvate <=> L-serine in the intracellular. L-serine ammonia-lyase (EC 4.2.1.13, 4.3.1.15, 4.3.1.17, 4.3.1.19), encoded by MRBBS_0442 or MRBBS_0357 or MRBBS_3480. KEGG R00220.
- pyruvate + L-serine <=> L-alanine zwitterion + 3-hydroxypyruvate in the intracellular. L-Serine:pyruvate aminotransferase (EC 2.6.1.51), encoded by MRBBS_0358 or MRBBS_0374. KEGG R00585.
- H2O + O-phospho-L-serine <=> L-serine + phosphate in the intracellular. O-phospho-L-serine phosphohydrolase (EC 3.1.3.2, 3.1.3.26, 3.1.3.3, 3.1.3.8), encoded by MRBBS_2146 or MRBBS_2769. KEGG R00582.
- H(+) + CMP + 3-sn-phosphatidyl-L-serine <=> a CDP-diacylglycerol + L-serine in the intracellular. CDP-diacylglycerol:L-serine 3-phosphatidyltransferase (EC 2.7.8.8), encoded by MRBBS_0745. KEGG R01800.
- H2O + D-glyceraldehyde 3-phosphate + L-tryptophan zwitterion <=> L-serine + (1S,2R)-1-C-(indol-3-yl)glycerol 3-phosphate(2-) in the intracellular. L-serine hydro-lyase [adding 1-C-(indol-3-yl)glycerol 3-phosphate; L-tryptophan and glyceraldehyde-3-phosphate-forming] (EC 4.2.1.20), encoded by MRBBS_2795 or MRBBS_2796. KEGG R02722.
- homocysteine zwitterion + betaine <=> N,N-dimethylglycine zwitterion + L-methionine zwitterion in the intracellular. Trimethylaminoacetate:L-homosysteine S-methyltransferase (EC 2.1.1.5), encoded by MRBBS_0674 or MRBBS_2098. KEGG R02821.

Genes: MRBBS_2259, MRBBS_3220, MRBBS_0094, MRBBS_0173, MRBBS_3062, MRBBS_2915, MRBBS_0358, MRBBS_0374, MRBBS_0706, MRBBS_2787, MRBBS_2031, MRBBS_3746, MRBBS_0174, MRBBS_1484, MRBBS_1520, MRBBS_0435, MRBBS_0436, MRBBS_0437, MRBBS_0439, MRBBS_2146, MRBBS_2769, MRBBS_0357, MRBBS_3480, MRBBS_0948, MRBBS_2130, MRBBS_0442, MRBBS_0947, MRBBS_1710, MRBBS_3515, MRBBS_0745, MRBBS_2795, MRBBS_2796, MRBBS_3775, MRBBS_0674, MRBBS_2098